Alternate Carbon Metabolism in Flavobacterium johnsoniae UW101 UW101 ATCC 17061
Subsystem of EMBL GEMs Flavobacterium johnsoniae UW101 UW101 ATCC 17061, a genome-scale metabolic model of Flavobacterium johnsoniae UW101 UW101 ATCC 17061. It holds 86 reactions and 76 genes.
The model file names no subsystems; reactions are grouped by the subsystem or pathway that their identifiers have in BiGG, VMH, KEGG or MetaCyc, so a group may be only a fragment of its pathway.

1. 2-dehydro-D-gluconate reductase (NADH)
   H+ + NADH + 2-Dehydro-D-gluconate -> D-Gluconate + NAD+  (cytosol)
   Genes: FJOH_RS09915 [WP_012023985_1]

2. 5-dehydro-D-gluconate reductase, EC 1.1.1.69
   5-Dehydro-D-gluconate + H+ + NADPH <-> D-Gluconate + NADP+  (cytosol)
   Genes: FJOH_RS22045 [WP_012026237_1]

3. 2-dehydro-D-gluconate reductase (NADPH), EC 1.1.1.215
   H+ + NADPH + 2-Dehydro-D-gluconate -> D-Gluconate + NADP+  (cytosol)
   Genes: FJOH_RS09915 [WP_012023985_1]

4. Arabinose-5-phosphate isomerase, EC 5.3.1.13
   D-Ribulose 5-phosphate <-> D-Arabinose 5-phosphate  (cytosol)
   Genes: WP_085950302.1

5. Alpha-amylase (periplasm)
   1,4-alpha-D-glucan -> Maltohexaose  (periplasm)
   Genes: FJOH_RS07260 [WP_012023478_1]

6. N-acetylmuramate 6-phosphate hydrolase, EC 4.2.1.126
   N-acetylmuramate 6-phosphate + H2O -> N-Acetyl-D-glucosamine 6-phosphate + D-Lactate  (cytosol)
   Genes: murQ [WP_012024556_1]

7. N-acetylglucosamine-6-phosphate deacetylase, EC 3.5.1.25
   N-Acetyl-D-glucosamine 6-phosphate + H2O -> Acetate + D-Glucosamine 6-phosphate  (cytosol)
   Genes: nagA [WP_012025950_1]

8. Glucosamine-6-phosphate deaminase, EC 3.5.99.6
   D-Glucosamine 6-phosphate + H2O -> D-Fructose 6-phosphate + Ammonium  (cytosol)
   Genes: nagB [WP_044048577_1]

9. Mannose-6-phosphate isomerase, EC 5.3.1.8
   D-Mannose 6-phosphate <-> D-Fructose 6-phosphate  (cytosol)
   Genes: FJOH_RS01425 [WP_012022372_1] or FJOH_RS01875 [WP_012022461_1]

10. N-acetylmannosamine 6-phosphate epimerase, EC 5.1.3.9
   N-Acetyl-D-mannosamine 6-phosphate <-> N-Acetyl-D-glucosamine 6-phosphate  (cytosol)

11. Aldehyde dehydrogenase (propanal, NADP)
   H2O + NADP+ + Propanal -> 2 H+ + NADPH + Propionate (n-C3:0)  (cytosol)
   Genes: FJOH_RS15380 [WP_012025026_1]

12. Acetate-CoA ligase (ADP-forming), EC 6.2.1.13
   ATP + CoA + Propionate (n-C3:0) -> ADP + Phosphate + Propanoyl-CoA  (cytosol)
   Genes: acs [WP_012024918_1]

13. Pyruvate synthase
   2-Oxobutanoate + CoA + Ferredoxin (oxidized form 4:2) <-> CO2 + H+ + Propanoyl-CoA + Ferredoxin (reduced form 4:2)  (cytosol)

14. Phosphate acetyltransferase, EC 2.3.1.8
   Phosphate + Propanoyl-CoA -> CoA + Propanoyl phosphate  (cytosol)
   Genes: pta [WP_012025510_1]

15. Propionate kinase, EC 2.7.2.15
   ADP + Propanoyl phosphate <-> ATP + Propionate (n-C3:0)  (cytosol)
   Genes: FJOH_RS18245 [WP_012025509_1]

16. Altronate hydrolase, EC 4.2.1.7
   D-Altronate -> 2-Dehydro-3-deoxy-D-gluconate + H2O  (cytosol)
   Genes: FJOH_RS22020 [WP_012026232_1]

17. 2-dehydro-3-deoxygluconokinase, EC 2.7.1.45
   2-Dehydro-3-deoxy-D-gluconate + ATP -> 2-Dehydro-3-deoxy-D-gluconate 6-phosphate + ADP + H+  (cytosol)
   Genes: FJOH_RS22035 [WP_044048511_1]

18. N-acetyl-D-mannosamine kinase, EC 2.7.1.60
   N-Acetyl-D-mannosamine + ATP -> N-Acetyl-D-mannosamine 6-phosphate + ADP + H+  (cytosol)

19. L-fucose isomerase, EC 5.3.1.3
   D Arabinose <-> D-Ribulose  (cytosol)
   Genes: WP_012023799.1

20. L-arabinose isomerase, EC 5.3.1.4
   L-Arabinose <-> L-Ribulose  (cytosol)
   Genes: araA [WP_012023206_1]

21. L-ribulokinase (L-ribulose), EC 2.7.1.16
   ATP + L-Ribulose -> ADP + H+ + L-Ribulose 5-phosphate  (cytosol)
   Genes: FJOH_RS05820 [WP_012023204_1]

22. L-ribulose-phosphate 4-epimerase, EC 5.1.3.4
   L-Ribulose 5-phosphate <-> D-Xylulose 5-phosphate  (cytosol)
   Genes: FJOH_RS05825 [WP_012023205_1]

23. 3,5-cyclic-nucleotide phosphodiesterase
   H2O + Cyclic diguanosine monophosphate -> H+ + 5-Phosphoguanylyl(3->5)guanosine  (cytosol)
   Genes: FJOH_RS10285 [WP_012024049_1] or FJOH_RS20280 [WP_012025894_1] or FJOH_RS25500 [WP_012026901_1] or FJOH_RS26065 [WP_012027009_1]

24. 2,4-dihydroxyhept-2-ene-1,7-dioic acid aldolase, EC 4.1.2.52
   2,4-Dihydroxyhept-2-enedioate -> Pyruvate + Succinic semialdehyde  (cytosol)

25. D(-)-tartrate dehydratase, EC 4.2.1.81
   D-tartrate -> H2O + Oxaloacetate  (cytosol)
   Genes: FJOH_RS01435 [WP_012022374_1] or FJOH_RS04595 [WP_012022968_1]

26. Beta-fructofuranosidase, EC 3.2.1.26
   H2O + Sucrose 6-phosphate -> D-Fructose + D-Glucose 6-phosphate  (cytosol)
   Genes: cobU [WP_011921604_1]

27. Hexokinase (D-fructose:ATP), EC 2.7.1.4
   ATP + D-Fructose -> ADP + D-Fructose 6-phosphate + H+  (cytosol)
   Genes: FJOH_RS20900 [WP_012026017_1]

28. Xylose isomerase, EC 5.3.1.5
   D-Glucose <-> D-Fructose  (cytosol)
   Genes: xylA [WP_012024073_1]

29. Phosphoglucomutase, EC 5.4.2.5
   D-Glucose 1-phosphate <-> D-Glucose 6-phosphate  (cytosol)
   Genes: FJOH_RS01850 [WP_012022456_1] or gpmI [WP_012023840_1] or hxpB [WP_012024752_1] or FJOH_RS14415 [WP_012024838_1]

30. Glycerol-3-phosphate dehydrogenase (NADP), EC 1.1.1.94
   Glycerol 3-phosphate + NADP+ <-> Dihydroxyacetone phosphate + H+ + NADPH  (cytosol)
   Genes: FJOH_RS03985 [WP_012022850_1]

31. Alkaline phosphatase, EC 3.1.3.2
   Dihydroxyacetone phosphate + H2O -> Dihydroxyacetone + Phosphate  (cytosol)
   Genes: FJOH_RS16530 [WP_012025173_1]

32. Rhamnulose-1-phosphate aldolase, EC 4.1.2.19
   L-Rhamnulose 1-phosphate <-> Dihydroxyacetone phosphate + L-Lactaldehyde  (cytosol)

33. Tagatose-bisphosphate aldolase, EC 4.1.2.40
   D-Tagatose 1,6-biphosphate <-> Dihydroxyacetone phosphate + Glyceraldehyde 3-phosphate  (cytosol)

34. Lactaldehyde dehydrogenase, EC 1.2.1.22
   H2O + L-Lactaldehyde + NAD+ -> 2 H+ + L-Lactate + NADH  (cytosol)
   Genes: FJOH_RS15380 [WP_012025026_1]

35. Lacaldehyde reductase (S-propane-1,2-diol forming), EC 1.1.1.77
   H+ + L-Lactaldehyde + NADH <-> (S)-Propane-1,2-diol + NAD+  (cytosol)
   Genes: FJOH_RS24335 [WP_012026678_1]

36. Glycerol-3-phosphatase, EC 3.1.3.21
   Glycerol 3-phosphate + H2O -> Glycerol + Phosphate  (cytosol)
   Genes: FJOH_RS07045 [WP_012023436_1]

37. D-galactose 1-phosphatase, EC 3.1.3.94
   Alpha-D-Galactose 1-phosphate + H2O -> D-Galactose + Phosphate  (periplasm)
   Genes: FJOH_RS14250 [WP_012024804_1]

38. L-galactonate oxidoreductase, EC 1.1.1.
   L-Galactonate + NAD+ -> H+ + NADH + D-Tagaturonate  (cytosol)
   Genes: FJOH_RS21295 [WP_044048491_1]

39. Glucuronate isomerase (D-galacturonate), EC 5.3.1.12
   D-Galacturonate <-> D-Tagaturonate  (cytosol)
   Genes: uxaC [WP_012026236_1]

40. Tagaturonate reductase, EC 1.1.1.58
   D-Altronate + NAD+ <-> H+ + NADH + D-Tagaturonate  (cytosol)
   Genes: FJOH_RS22025 [WP_012026233_1]

41. A-galactosidase (melibiose), EC 3.2.1.22
   H2O + Melibiose -> D-Galactose + D-Glucose  (cytosol)
   Genes: FJOH_RS14260 [WP_012024807_1]

42. Galactokinase, EC 2.7.1.6
   ATP + D-Galactose <-> ADP + Alpha-D-Galactose 1-phosphate + H+  (cytosol)
   Genes: galK [WP_012023199_1]

43. UDPglucose--hexose-1-phosphate uridylyltransferase, EC 2.7.7.12
   Alpha-D-Galactose 1-phosphate + UDPglucose <-> D-Glucose 1-phosphate + UDPgalactose  (cytosol)
   Genes: FJOH_RS05790 [WP_012023198_1]

44. UDPglucose 4-epimerase, EC 5.1.3.2
   UDPglucose <-> UDPgalactose  (cytosol)
   Genes: FJOH_RS00385 [WP_011921582_1] or FJOH_RS02905 [WP_012022642_1] or galE [WP_012023804_1] or FJOH_RS01740 [WP_044047400_1]

45. Glucuronate isomerase (D-glucuronate), EC 5.3.1.12
   D-Glucuronate <-> D-Fructuronate  (cytosol)
   Genes: uxaC [WP_012026236_1]

46. Mannonate oxidoreductase, EC 1.1.1.57
   D-Mannonate + NAD+ <-> D-Fructuronate + H+ + NADH  (cytosol)

47. Hexokinase (D-mannose:ATP), EC 2.7.1.7
   ATP + D-Mannose -> ADP + H+ + D-Mannose 6-phosphate  (cytosol)

48. Phosphomannomutase, EC 5.4.2.8
   D-Mannose 1-phosphate <-> D-Mannose 6-phosphate  (cytosol)
   Genes: FJOH_RS00630 [WP_012022222_1] or glmM [WP_012026469_1]

49. Hydroxypyruvate isomerase, EC 5.3.1.22
   Hydroxypyruvate <-> 2-Hydroxy-3-oxopropanoate  (cytosol)
   Genes: FJOH_RS20910 [WP_012026019_1]

50. Tartronate semialdehyde reductase, EC 1.1.1.60
   2-Hydroxy-3-oxopropanoate + H+ + NADH <-> (R)-Glycerate + NAD+  (cytosol)

51. Hydroxypyruvate reductase (NADH), EC 1.1.1.81
   H+ + Hydroxypyruvate + NADH -> (R)-Glycerate + NAD+  (cytosol)
   Genes: FJOH_RS09915 [WP_012023985_1] or FJOH_RS09960 [WP_012023993_1] or FJOH_RS12780 [WP_012024527_1]

52. Hydroxypyruvate reductase (NADPH), EC 1.1.1.81
   H+ + Hydroxypyruvate + NADPH -> (R)-Glycerate + NADP+  (cytosol)
   Genes: FJOH_RS09915 [WP_012023985_1]

53. Ketoinositol reductase
   Myo-Inositol + NADP+ <-> H+ + NADPH + 2-Inosose  (cytosol)
   Genes: FJOH_RS06815 [WP_012023392_1] or FJOH_RS11170 [WP_012024208_1]

54. B-galactosidase, EC 3.2.1.23
   H2O + Lactose -> D-Galactose + D-Glucose  (cytosol)
   Genes: FJOH_RS16190 [WP_012025105_1] or galA [WP_012025361_1] or bglX [WP_012025502_1] or FJOH_RS21060 [WP_012026048_1] or WP_012026171.1

55. B-galactosidase, EC 3.2.1.23
   H2O + Lactose -> D-Galactose + D-Glucose  (periplasm)
   Genes: bglX [WP_012025502_1]

56. Lyxose isomerase, EC 5.3.1.-
   L-Lyxose -> L-Xylulose  (cytosol)

57. L-xylulokinase, EC 2.7.1.53
   ATP + L-Xylulose -> ADP + H+ + L-Xylulose 5-phosphate  (cytosol)
   Genes: FJOH_RS05820 [WP_012023204_1]

58. L-xylulose 5-phosphate 3-epimerase, EC 5.1.3.22
   L-Xylulose 5-phosphate -> L-Ribulose 5-phosphate  (cytosol)
   Genes: FJOH_RS05825 [WP_012023205_1]

59. Maltodextrin glucosidase (maltoheptaose), EC 3.2.1.20
   H2O + Maltoheptaose -> D-Glucose + Maltohexaose  (cytosol)
   Genes: FJOH_RS14260 [WP_012024807_1]

60. Maltodextrin glucosidase (maltohexaose), EC 3.2.1.20
   H2O + Maltohexaose -> D-Glucose + Maltopentaose  (cytosol)
   Genes: FJOH_RS14260 [WP_012024807_1]

61. Maltodextrin glucosidase (maltopentaose), EC 3.2.1.74
   H2O + Maltopentaose -> D-Glucose + Maltotetraose  (cytosol)
   Genes: FJOH_RS14260 [WP_012024807_1]

62. Maltodextrin glucosidase (maltotetraose)
   H2O + Maltotetraose -> D-Glucose + Maltotriose  (cytosol)
   Genes: FJOH_RS14260 [WP_012024807_1]

63. Maltodextrin glucosidase (maltotriose), EC 3.2.1.20
   H2O + Maltotriose -> D-Glucose + Maltose  (cytosol)
   Genes: FJOH_RS14260 [WP_012024807_1]

64. Maltooligosyltrehalose synthase (maltopentaose)
   Maltopentaose -> Maltotriosyltrehalose  (cytosol)

65. Maltooligosyltrehalose trehalohydrolase (maltotriosyltrehalose)
   H2O + Maltotriosyltrehalose -> Maltotriose + Trehalose  (cytosol)
   Genes: FJOH_RS07310 [WP_012023488_1]

66. Alpha,alpha-trehalase, EC 3.2.1.28
   H2O + Trehalose -> 2 D-Glucose  (cytosol)
   Genes: FJOH_RS06560 [WP_012023343_1]

67. Methylmalonyl-CoA mutase
   Succinyl-CoA -> (S)-Methylmalonyl-CoA  (cytosol)
   Genes: WP_085950300.1

68. Methylmalonyl-CoA decarboxylase, EC 4.1.1.9
   H+ + (S)-Methylmalonyl-CoA -> CO2 + Propanoyl-CoA  (cytosol)

69. Methylmalonyl-CoA epimerase, EC 5.1.99.1
   (R)-Methylmalonyl-CoA <-> (S)-Methylmalonyl-CoA  (cytosol)
   Genes: mce [WP_012022748_1]

70. Methylmalonyl-CoA mutase, EC 5.4.99.2
   Succinyl-CoA -> (R)-Methylmalonyl-CoA  (cytosol)
   Genes: WP_085950300.1

71. D-mannonate hydrolyase, EC 4.2.1.8
   D-Mannonate -> 2-Dehydro-3-deoxy-D-gluconate + H2O  (cytosol)
   Genes: uxuA [WP_012026165_1]

72. Phosphofructokinase, EC 2.7.1.56
   ATP + D-Tagatose 6-phosphate -> ADP + H+ + D-Tagatose 1,6-biphosphate  (cytosol)
   Genes: pfkA [WP_012026556_1]

73. Phosphoglycolate phosphatase, EC 3.1.3.18
   2-Phosphoglycolate + H2O -> Glycolate + Phosphate  (cytosol)
   Genes: FJOH_RS07245 [WP_012023475_1] or hxpB [WP_012024752_1]

74. Phosphopentomutase, EC 5.4.2, 5.4.2.2, 5.4.2.7
   Alpha-D-Ribose 1-phosphate <-> Alpha-D-Ribose 5-phosphate  (cytosol)

75. Phosphopentomutase 2 (deoxyribose), EC 5.4.2.7
   2-Deoxy-D-ribose 1-phosphate <-> 2-Deoxy-D-ribose 5-phosphate  (cytosol)

76. Deoxyribose-phosphate aldolase, EC 4.1.2.4
   2-Deoxy-D-ribose 5-phosphate -> Acetaldehyde + Glyceraldehyde 3-phosphate  (cytosol)
   Genes: deoC [WP_044047592_1]

77. Aldehyde dehydrogenase (acetaldehyde, NAD), EC 1.2.1.5
   Acetaldehyde + H2O + NAD+ -> Acetate + 2 H+ + NADH  (cytosol)
   Genes: amaB [WP_012023307_1] or FJOH_RS15380 [WP_012025026_1] or FJOH_RS24335 [WP_012026678_1] or FJOH_RS25160 [WP_012026834_1]

78. Aldehyde dehydrogenase (acetaldehyde, NADP), EC 1.2.1.5
   Acetaldehyde + H2O + NADP+ -> Acetate + 2 H+ + NADPH  (cytosol)
   Genes: FJOH_RS15380 [WP_012025026_1]

79. L-rhamnose isomerase, EC 5.3.1.14
   L-Rhamnose <-> L-Rhamnulose  (cytosol)
   Genes: FJOH_RS21770 [WP_012026188_1]

80. Rhamnulokinase, EC 2.7.1.5
   ATP + L-Rhamnulose -> ADP + H+ + L-Rhamnulose 1-phosphate  (cytosol)
   Genes: FJOH_RS21765 [WP_012026187_1]

81. Sucrose hydrolyzing enzyme, EC 3.2.1.48
   H2O + Sucrose -> D-Fructose + D-Glucose  (cytosol)
   Genes: cobU [WP_011921604_1]

82. Trehalose-6-phosphate hydrolase, EC 3.2.1.93
   H2O + Alpha,alpha'-Trehalose 6-phosphate -> D-Glucose 6-phosphate + D-Glucose  (cytosol)
   Genes: FJOH_RS06300 [WP_012023292_1] or FJOH_RS07265 [WP_012023479_1] or WP_052295178.1

83. Xylose isomerase, EC 5.3.1.5
   D-Xylose <-> D-Xylulose  (cytosol)
   Genes: xylA [WP_012024073_1]

84. Xylulokinase, EC 2.7.1.17
   ATP + D-Xylulose -> ADP + H+ + D-Xylulose 5-phosphate  (cytosol)
   Genes: FJOH_RS05820 [WP_012023204_1] or FJOH_RS10425 [WP_012024072_1]

85. Formyl-CoA Transferase, EC 2.8.3.16
   Formyl-CoA + Oxalate <-> Formate + Oxalyl-CoA  (cytosol)
   Genes: FJOH_RS21315 [WP_012026097_1]

86. Oxalyl-CoA decarboxylase, EC 4.1.1.8
   H+ + Oxalyl-CoA -> CO2 + Formyl-CoA  (cytosol)